A KEGG organism pathway
Organism: Comamonas resistens (Prokaryotes > Bacteria > Betaproteobacteria > Comamonas)
The steps and any description are KEGG's general ones. This genome's genes are matched to them by orthology.

Reaction sequence 1:
(1) D-Glucose 1-phosphate => dTDP-glucose. dTTP + D-Glucose 1-phosphate <=> Diphosphate + dTDP-glucose (R02328, EC 2.7.7.24). Catalysed by glucose-1-phosphate thymidylyltransferase: rfbA (QMY55_20890).
(2) dTDP-glucose => dTDP-4-oxo-6-deoxy-D-glucose. dTDP-glucose <=> dTDP-4-oxo-6-deoxy-D-glucose + H2O (R06513, EC 4.2.1.46). Catalysed by dTDP-glucose 4,6-dehydratase: rfbB (QMY55_20900).
(3) dTDP-4-oxo-6-deoxy-D-glucose <=> dTDP-4-dehydro-beta-L-rhamnose (R06514, EC 5.1.3.13). Catalysed by dTDP-4-dehydrorhamnose 3,5-epimerase: rfbC (QMY55_20885).
(4) dTDP-4-dehydro-beta-L-rhamnose => dTDP-L-rhamnose. dTDP-L-rhamnose + NADP+ <=> dTDP-4-dehydro-beta-L-rhamnose + NADPH + H+ (R02777, EC 1.1.1.133). Catalysed by dTDP-4-dehydrorhamnose reductase: rfbD (QMY55_20895).

Further reactions:
* 1D-myo-Inositol 3-phosphate => myo-Inositol. 1D-myo-Inositol 3-phosphate + H2O <=> myo-Inositol + Orthophosphate (R01187, EC 3.1.3.25). Catalysed by myo-inositol-1(or 4)-monophosphatase: QMY55_17365.

Compounds on the reference map, across all species:
D-Glucose; D-Glucose 6-phosphate; D-Glucose 1-phosphate; myo-Inositol; Streptomycin; dTDP-4-dehydro-beta-L-rhamnose; 2,4,6/3,5-Pentahydroxycyclohexanone; dTDP-glucose; Streptidine 6-phosphate; Streptomycin 6-phosphate; 1-Amino-1-deoxy-scyllo-inositol; Dihydrostreptomycin 6-phosphate; 1-Amino-1-deoxy-scyllo-inositol 4-phosphate; 1-Guanidino-1-deoxy-scyllo-inositol 4-phosphate; 1D-1-Guanidino-3-amino-1,3-dideoxy-scyllo-inositol; dTDP-L-rhamnose; dTDP-L-dihydrostreptose; 1D-myo-Inositol 3-phosphate; 1-Guanidino-1-deoxy-scyllo-inositol; 1D-1-Guanidino-1-deoxy-3-dehydro-scyllo-inositol; O-(1->4)-alpha-L-Dihydrostreptosyl-streptidine 6-phosphate; NDP-N-methyl-L-glucosamine; N1-Amidinostreptamine 6-phosphate; dTDP-4-oxo-6-deoxy-D-glucose

Name of this pathway: Streptomycin biosynthesis - Comamonas resistens
KEGG pathway crj00521
Class: Metabolism > Biosynthesis of other secondary metabolites

Streptomycin is an aminocyclitol-aminoglycoside antibiotic produced by Streptomyces griseus. Streptomycin consists of aminocyclitol (streptidine), 6-deoxyhexose (streptose), and N-methyl-L-glucosamine moieties, which are formed by independent biosynthetic pathways. All of the moieties are derived from D-glucose. The streptidine moiety is synthesized via myo-inositol, which is then oxidized at C-1 and transaminated to give scyllo-inosamine. After phosphorylation, the compound is transamidinated by arginine. The same procedure is repeated at the C-3 position. The streptose moiety is made from D-glucose via a dTDP-glucose pathway. The exact biosynthetic route for the N-methyl-L-glucosamine moiety is unknown, though the biosynthetic gene cluster have been proposed.

Modules complete in this genome:
* dTDP-L-Rha biosynthesis, Glc-1P => dTDP-L-Rha (M00793)

Related pathways:
* Polyketide sugar unit biosynthesis
